One subsystem of Path2Models BMID000000140938, a genome-scale metabolic model of Paramecium tetraurelia strain d4-2: 2 reactions and 4 genes.
The model assigns no subsystems; reactions are grouped by the KEGG pathway of their KEGG reaction, so a group may be only a fragment of its pathway. Arrows are two-way because the pipeline did not curate directions.

1. L-Phenylalanine:2-oxoglutarate aminotransferase, EC 2.6.1.1, 2.6.1.24, 2.6.1.42, 2.6.1.5, 2.6.1.57, 2.6.1.58, 2.6.1.60, 2.6.1.7, 2.6.1.9
   2-oxoglutarate + L-phenylalanine <-> keto-phenylpyruvate + L-glutamate  (intracellular)
   Genes: GSPATT00003669001 or GSPATT00011187001 or GSPATT00023219001 or GSPATT00023966001

2. L-phenylalanine:pyruvate aminotransferase, EC 2.6.1.58
   pyruvate + L-phenylalanine <-> keto-phenylpyruvate + L-alanine zwitterion  (intracellular)
   Genes: GSPATT00003669001 or GSPATT00011187001 or GSPATT00023219001 or GSPATT00023966001

Genes: GSPATT00003669001, GSPATT00011187001, GSPATT00023219001, GSPATT00023966001

Subsystem: Tropane, piperidine and pyridine alkaloid biosynthesis